Organism: Quercus lobata
Source: MapMan bin assignment (PLAZA 5.0)

Genes assigned to this bin (1):
- LOC115982420 (FAF-like protein (DUF3049))

MapMan bin: Phytohormone action > abscisic acid > perception and signalling > receptor activities > regulatory phosphatase positive regulator (EAR1)
Identifier: 11.1.2.1.3
Parent bin: Phytohormone action > abscisic acid > perception and signalling > receptor activities
